Ubiquinone biosynthesis in Coprinopsis cinerea okayama7#130

Class: Cofactor biosynthesis. Proteins placed by automatic annotation (unreviewed entries).

Member: 2-methoxy-6-polyprenyl-1,4-benzoquinol methylase (EC 2.1.1.201). Genes: COQ5 (CC1G_03472, A8NQV2)
  a 2-methoxy-6-(all-trans-polyprenyl)benzene-1,4-diol + S-adenosyl-L-methionine = a 5-methoxy-2-methyl-3-(all-trans-polyprenyl)benzene-1,4-diol + S-adenosyl-L-homocysteine + H(+) [RHEA:28286]
Member: 3-demethylubiquinol 3-O-methyltransferase (EC 2.1.1.64); polyprenyldihydroxybenzoate methyltransferase (EC 2.1.1.114). Genes: COQ3 (CC1G_00829, A8N8V4)
  a 3-demethylubiquinol + S-adenosyl-L-methionine = a ubiquinol + S-adenosyl-L-homocysteine + H(+) [RHEA:44380]
  a 3-demethylubiquinone + S-adenosyl-L-methionine = a ubiquinone + S-adenosyl-L-homocysteine [RHEA:81215]
  a 3,4-dihydroxy-5-(all-trans-polyprenyl)benzoate + S-adenosyl-L-methionine = a 4-hydroxy-3-methoxy-5-(all-trans-polyprenyl)benzoate + S-adenosyl-L-homocysteine + H(+) [RHEA:44452]
Member: 4-hydroxybenzoate polyprenyltransferase (EC 2.5.1.39). Genes: CC1G_11104 (A8P7P5), CC1G_14657 (D6RMJ5)
  an all-trans-polyprenyl diphosphate + 4-hydroxybenzoate = a 4-hydroxy-3-(all-trans-polyprenyl)benzoate + diphosphate [RHEA:44504]
Member: 3-demethoxyubiquinol 3-hydroxylase (EC 1.14.99.60). Genes: COQ7 (CC1G_03799, A8NGR8)
  a 5-methoxy-2-methyl-3-(all-trans-polyprenyl)benzene-1,4-diol + AH2 + O2 = a 3-demethylubiquinol + A + H2O [RHEA:50908]
